AGORA2 Eubacterium brachy ATCC 33089: Alanine and aspartate metabolism
Organism: Eubacterium brachy ATCC 33089
6 reactions and 8 genes.

reaction | equation | compartment | EC | gene rule | PMID
ALAR: Alanine Racemase | L-alanine <=> D-alanine | cytosol | 5.1.1.1 | g.209880.CDS.828 or g.209880.CDS.448 | -
ALAALA: D-alanine--D-alanine ligase (EC 6.3.2.4) | 2 D-alanine + ATP => ADP + D-Alanyl-D-alanine + H+ + phosphate | cytosol | 6.3.2.4 | - | -
ASNS1: Asparagine Synthase (Glutamine-Hydrolysing) | L-aspartate + ATP + L-glutamine + H2O => AMP + L-asparagine + L-glutamate + H+ + Diphosphate | cytosol | 6.3.5.4 | g.209880.CDS.650 | -
r0127: L-Asparagine Amidohydrolase / Cyanoamino Acid Metabolism / Nitrogen Metabolism Ec:3.5.1.1 Ec:3.5.1.38 | L-asparagine + H2O => L-aspartate + Ammonium | cytosol | 3.5.1.38 | g.209880.CDS.178 | -
ASNS2: asparagine synthetase | L-aspartate + ATP + Ammonium => AMP + L-asparagine + H+ + Diphosphate | cytosol | 6.3.1.1 | g.209880.CDS.951 | -
ASPTA: Aspartate Transaminase | 2-Oxoglutarate + L-aspartate <=> L-glutamate + Oxaloacetate | cytosol | 2.6.1.1 | g.209880.CDS.857 or g.209880.CDS.43 or g.209880.CDS.215 | -

Genes: g.209880.CDS.828, g.209880.CDS.448, g.209880.CDS.650, g.209880.CDS.951, g.209880.CDS.857, g.209880.CDS.43, g.209880.CDS.215, g.209880.CDS.178